Organism: Trifolium pratense
Source: MapMan bin assignment (PLAZA 5.0)

Genes assigned to this bin (8):
TPR.G11982, TPR.G12599, TPR.G16739, TPR.G22810, TPR.G39101, TPR.G39103, TPR.G480, TPR.G8075

MapMan bin: Multi-process regulation > G-protein-dependent signalling > heterotrimeric G-protein complex > component gamma
Identifier: 27.9.2.4
Parent bin: Multi-process regulation > G-protein-dependent signalling > heterotrimeric G-protein complex
